Organism: Polaribacter MED152, genome GCF_000152945.2 (Bacteroidota); 8 of 12 orthologous groups of one pathway present.

- AtpA, FoF1-type ATP synthase, alpha subunit (COG0056; EC 7.1.2.2): MED152_RS08305 (WP_015481418.1, 525 aa)
  ATP + H2O + 4 H(+)(in) = ADP + phosphate + 5 H(+)(out)
- AtpD, FoF1-type ATP synthase, beta subunit (COG0055; EC 7.1.2.2): MED152_RS10685 (WP_015481896.1, 503 aa)
  ATP + H2O + 4 H(+)(in) = ADP + phosphate + 5 H(+)(out)
- AtpG, FoF1-type ATP synthase, gamma subunit (COG0224; EC 7.1.2.2): MED152_RS08300 (WP_015481417.1, 288 aa)
  ATP + H2O + 4 H(+)(in) = ADP + phosphate + 5 H(+)(out)
- AtpH, FoF1-type ATP synthase, delta subunit (COG0712; EC 7.1.2.2): MED152_RS08310 (WP_015481419.1, 185 aa)
  ATP + H2O + 4 H(+)(in) = ADP + phosphate + 5 H(+)(out)
- AtpC, FoF1-type ATP synthase, epsilon subunit (COG0355; EC 7.1.2.2): MED152_RS10690 (WP_015481897.1, 97 aa)
  ATP + H2O + 4 H(+)(in) = ADP + phosphate + 5 H(+)(out)
- AtpB, FoF1-type ATP synthase, membrane subunit a (COG0356; EC 7.1.2.2): MED152_RS08325 (WP_015481422.1, 378 aa)
  ATP + H2O + 4 H(+)(in) = ADP + phosphate + 5 H(+)(out)
- AtpF, FoF1-type ATP synthase, membrane subunit b or b' (COG0711; EC 7.1.2.2): MED152_RS08315 (WP_015481420.1, 166 aa)
  ATP + H2O + 4 H(+)(in) = ADP + phosphate + 5 H(+)(out)
- AtpE, FoF1-type ATP synthase, membrane subunit c/Archaeal/vacuolar-type H+-ATPase, subunit K (COG0636; EC 7.1.2.2): MED152_RS08320 (WP_015481421.1, 63 aa)
  ATP + H2O + 4 H(+)(in) = ADP + phosphate + 5 H(+)(out)
Not found in this genome: AtpI (COG3312), AtpZ (COG5336), Atp1 (COG5756), AtpR (COG5757)

Pathway or system: FoF1-type ATP synthase.
